A KEGG organism pathway
Organism: Neobacillus phoenicis (Prokaryotes > Bacteria > Bacilli > Neobacillus)
Projected from a reference pathway through KEGG orthologs, so not all of it need apply to this organism.
Only part of this genome's gene assignments is listed here.

Reaction sequence 1 (genes listed for only part of it)
1. Glycine + Lipoylprotein => [Protein]-S8-aminomethyldihydrolipoyllysine + CO2. Reaction R03425.
2. [Protein]-S8-aminomethyldihydrolipoyllysine + Tetrahydrofolate <=> Dihydrolipoylprotein + 5,10-Methylenetetrahydrofolate + Ammonia (R04125, EC 2.1.2.10). Catalysed by glycine cleavage system T protein (aminomethyltransferase): gcvT (AA0X95_11170).
3. Dihydrolipoylprotein <=> Lipoylprotein. Dihydrolipoylprotein + NAD+ <=> Lipoylprotein + NADH + H+ (R03815, EC 1.8.1.4). Catalysed by dihydrolipoyl dehydrogenase: lpdA (AA0X95_11475), lpdA (AA0X95_21885).
4. From the substrate of step 2: Glycine + Tetrahydrofolate => Ammonia + 5,10-Methylenetetrahydrofolate. Glycine + Tetrahydrofolate + NAD+ <=> 5,10-Methylenetetrahydrofolate + Ammonia + CO2 + NADH + H+ (R01221, EC 1.4.1.27). Catalysed by dihydrolipoyl dehydrogenase: lpdA; glycine cleavage system T protein (aminomethyltransferase): gcvT; glycine cleavage system H protein: gcvH (AA0X95_07705).

Further reactions
Enzyme N6-(dihydrolipoyl)lysine <=> Enzyme N6-(lipoyl)lysine. Enzyme N6-(dihydrolipoyl)lysine + NAD+ <=> Enzyme N6-(lipoyl)lysine + NADH + H+ (R07618, EC 1.8.1.4). Catalysed by dihydrolipoyl dehydrogenase: lpdA.

Name of this pathway: Lipoic acid metabolism - Neobacillus phoenicis
KEGG pathway npg00785
Class: Metabolism > Metabolism of cofactors and vitamins
